Organism: Spirodela polyrhiza
Source: MapMan bin assignment (MapMan store resource 545)

Alpha subcomplex (11):
spipo14g0026300, spipo7g0069200, spipo18g0015800, spipo16g0010300, spipo28g0004900, spipo9g0016700, spipo3g0044100, spipo22g0023300, spipo6g0053100, spipo1g0005100, spipo16g0043800

Carbonic anhydrase module (3):
spipo13g0025000, spipo18g0038900, spipo25g0005200

Component C1-Ferredoxin (1):
spipo13g0020000

Beta subcomplex (11):
spipo11g0024500, spipo16g0054200, spipo16g0054400, spipo17g0021900, spipo1g0051400, spipo30g0005300, spipo4g0036700, spipo4g0051600, spipo4g0099600, spipo5g0016400, spipo8g0043200

Component NDUFS4/18kDa (2):
spipo2g0099600, spipo3g0104100

Component NDUFS5/15kDa (1):
spipo22g0013600

Component NDUFS6/13kDa (1):
spipo30g0006200

Component NDUFC1/KFYI (1):
spipo14g0046200

Component NDUFC2/B14.5b (1):
spipo8g0066100

Component P1 (1):
spipo18g0025100

Component P2 (2):
spipo0g0004500, spipo9g0038300

MapMan bin: Cellular respiration > oxidative phosphorylation > NADH dehydrogenase complex > non-core modules
Identifier: 2.4.1.4
Parent bin: Cellular respiration > oxidative phosphorylation > NADH dehydrogenase complex
Child terms with annotated genes: Cellular respiration > oxidative phosphorylation > NADH dehydrogenase complex > non-core modules > alpha subcomplex (11); Cellular respiration > oxidative phosphorylation > NADH dehydrogenase complex > non-core modules > carbonic anhydrase module (3); Cellular respiration > oxidative phosphorylation > NADH dehydrogenase complex > non-core modules > component C1-Ferredoxin (1); Cellular respiration > oxidative phosphorylation > NADH dehydrogenase complex > non-core modules > beta subcomplex (11); Cellular respiration > oxidative phosphorylation > NADH dehydrogenase complex > non-core modules > component NDUFS4/18kDa (2); Cellular respiration > oxidative phosphorylation > NADH dehydrogenase complex > non-core modules > component NDUFS5/15kDa (1); Cellular respiration > oxidative phosphorylation > NADH dehydrogenase complex > non-core modules > component NDUFS6/13kDa (1); Cellular respiration > oxidative phosphorylation > NADH dehydrogenase complex > non-core modules > component NDUFC1/KFYI (1); Cellular respiration > oxidative phosphorylation > NADH dehydrogenase complex > non-core modules > component NDUFC2/B14.5b (1); Cellular respiration > oxidative phosphorylation > NADH dehydrogenase complex > non-core modules > component P1 (1); Cellular respiration > oxidative phosphorylation > NADH dehydrogenase complex > non-core modules > component P2 (2)
